Aminoacyl-tRNA biosynthesis - Clostridioides difficile 630
KEGG pathway pdc00970
Organism: Clostridioides difficile 630 (Prokaryotes > Bacteria > Clostridia > Clostridioides)
Projected from a reference pathway through KEGG orthologs, so not all of it need apply to this organism.
Class: Genetic Information Processing > Translation

[Reactions]
  L-Tyrosine => L-Tyrosyl-tRNA(Tyr). ATP + L-Tyrosine + tRNA(Tyr) <=> AMP + Diphosphate + L-Tyrosyl-tRNA(Tyr) (R02918, EC 6.1.1.1). Catalysed by tyrosyl-tRNA synthetase: tyrS (CDIF630_01689).
  L-Alanine => L-Alanyl-tRNA. ATP + L-Alanine + tRNA(Ala) <=> AMP + Diphosphate + L-Alanyl-tRNA (R03038, EC 6.1.1.7). Catalysed by alanyl-tRNA synthetase: alaS (CDIF630_01436), CDIF630_02394.
  L-Arginine => L-Arginyl-tRNA(Arg). ATP + L-Arginine + tRNA(Arg) <=> AMP + Diphosphate + L-Arginyl-tRNA(Arg) (R03646, EC 6.1.1.19). Catalysed by arginyl-tRNA synthetase: argS (CDIF630_00826).
  L-Asparagine => L-Asparaginyl-tRNA(Asn). ATP + L-Asparagine + tRNA(Asn) <=> AMP + Diphosphate + L-Asparaginyl-tRNA(Asn) (R03648, EC 6.1.1.22). Catalysed by asparaginyl-tRNA synthetase: asnC (CDIF630_02478).
  L-Cysteine => L-Cysteinyl-tRNA(Cys). ATP + L-Cysteine + tRNA(Cys) <=> AMP + Diphosphate + L-Cysteinyl-tRNA(Cys) (R03650, EC 6.1.1.16). Catalysed by cysteinyl-tRNA synthetase: cysS (CDIF630_00116).
  L-Glutamate => L-Glutamyl-tRNA(Gln). ATP + L-Glutamate + tRNA(Gln) <=> AMP + Diphosphate + L-Glutamyl-tRNA(Gln) (R03651, EC 6.1.1.24). Catalysed by nondiscriminating glutamyl-tRNA synthetase: gltX (CDIF630_00114).
  L-Glutamine => Glutaminyl-tRNA. ATP + L-Glutamine + tRNA(Gln) <=> AMP + Diphosphate + Glutaminyl-tRNA (R03652, EC 6.1.1.18). Catalysed by glutaminyl-tRNA synthetase: glnS (CDIF630_02282).
  Glycine => Glycyl-tRNA(Gly). ATP + Glycine + tRNA(Gly) <=> AMP + Diphosphate + Glycyl-tRNA(Gly) (R03654, EC 6.1.1.14). Catalysed by glycyl-tRNA synthetase alpha chain: glyQ (CDIF630_02676); glycyl-tRNA synthetase beta chain: glyS (CDIF630_02675).
  L-Histidine => L-Histidyl-tRNA(His). ATP + L-Histidine + tRNA(His) <=> AMP + Diphosphate + L-Histidyl-tRNA(His) (R03655, EC 6.1.1.21). Catalysed by histidyl-tRNA synthetase: hisS (CDIF630_03003).
  L-Isoleucine => L-Isoleucyl-tRNA(Ile). ATP + L-Isoleucine + tRNA(Ile) <=> AMP + Diphosphate + L-Isoleucyl-tRNA(Ile) (R03656, EC 6.1.1.5). Catalysed by isoleucyl-tRNA synthetase: ileS (CDIF630_02871).
  L-Leucine => L-Leucyl-tRNA. ATP + L-Leucine + tRNA(Leu) <=> AMP + Diphosphate + L-Leucyl-tRNA (R03657, EC 6.1.1.4). Catalysed by leucyl-tRNA synthetase: leuS (CDIF630_02772).
  L-Lysine => L-Lysyl-tRNA. ATP + L-Lysine + tRNA(Lys) <=> AMP + Diphosphate + L-Lysyl-tRNA (R03658, EC 6.1.1.6). Catalysed by lysyl-tRNA synthetase, class II: lysS (CDIF630_03872).
  L-Methionine => L-Methionyl-tRNA. ATP + L-Methionine + tRNA(Met) <=> AMP + Diphosphate + L-Methionyl-tRNA (R03659, EC 6.1.1.10). Catalysed by methionyl-tRNA synthetase: metG (CDIF630_03854).
  L-Methionyl-tRNA + 10-Formyltetrahydrofolate <=> Tetrahydrofolate + N-Formylmethionyl-tRNA (R03940, EC 2.1.2.9). Catalysed by methionyl-tRNA formyltransferase: fmt (CDIF630_02837).
  L-Phenylalanine => L-Phenylalanyl-tRNA(Phe). ATP + L-Phenylalanine + tRNA(Phe) <=> AMP + Diphosphate + L-Phenylalanyl-tRNA(Phe) (R03660, EC 6.1.1.20). Catalysed by phenylalanyl-tRNA synthetase alpha chain: pheS (CDIF630_00814); phenylalanyl-tRNA synthetase beta chain: pheT (CDIF630_00815).
  L-Proline => L-Prolyl-tRNA(Pro). ATP + L-Proline + tRNA(Pro) <=> AMP + Diphosphate + L-Prolyl-tRNA(Pro) (R03661, EC 6.1.1.15). Catalysed by prolyl-tRNA synthetase: proS1 (CDIF630_00112), proS2 (CDIF630_00113).
  L-Serine => L-Seryl-tRNA(Ser). ATP + L-Serine + tRNA(Ser) <=> AMP + Diphosphate + L-Seryl-tRNA(Ser) (R03662, EC 6.1.1.11). Catalysed by seryl-tRNA synthetase: serS1 (CDIF630_00024), serS2 (CDIF630_03107).
  L-Threonine => L-Threonyl-tRNA(Thr). ATP + L-Threonine + tRNA(Thr) <=> AMP + Diphosphate + L-Threonyl-tRNA(Thr) (R03663, EC 6.1.1.3). Catalysed by threonyl-tRNA synthetase: thrS (CDIF630_00687).
  L-Tryptophan => L-Tryptophanyl-tRNA(Trp). ATP + L-Tryptophan + tRNA(Trp) <=> AMP + Diphosphate + L-Tryptophanyl-tRNA(Trp) (R03664, EC 6.1.1.2). Catalysed by tryptophanyl-tRNA synthetase: trpS (CDIF630_02862).
  L-Valine => L-Valyl-tRNA(Val). ATP + L-Valine + tRNA(Val) <=> AMP + Diphosphate + L-Valyl-tRNA(Val) (R03665, EC 6.1.1.9). Catalysed by valyl-tRNA synthetase: valS (CDIF630_03553).
  L-Aspartate => L-Aspartyl-tRNA(Asp). tRNA(Asp) + L-Aspartate + ATP <=> L-Aspartyl-tRNA(Asp) + Diphosphate + AMP (R05577, EC 6.1.1.12). Catalysed by aspartyl-tRNA synthetase: aspS (CDIF630_03002).
  L-Glutamate => L-Glutamyl-tRNA(Glu). tRNA(Glu) + L-Glutamate + ATP <=> L-Glutamyl-tRNA(Glu) + Diphosphate + AMP (R05578, EC 6.1.1.24). Catalysed by nondiscriminating glutamyl-tRNA synthetase: gltX.
  L-Serine => L-Seryl-tRNA(Sec). ATP + L-Serine + tRNA(Sec) <=> AMP + Diphosphate + L-Seryl-tRNA(Sec) (R08218, EC 6.1.1.11). Catalysed by seryl-tRNA synthetase: serS1, serS2.
  L-Seryl-tRNA(Sec) => L-Selenocysteinyl-tRNA(Sec). L-Seryl-tRNA(Sec) + Selenophosphoric acid <=> L-Selenocysteinyl-tRNA(Sec) + Orthophosphate (R08219, EC 2.9.1.1). Catalysed by L-seryl-tRNA(Ser) seleniumtransferase: selA (CDIF630_02742), dgaE (CDIF630_03966).

[Other genes on the map]
  CDIF630_00018: tRNA-Ala [K14218]
  CDIF630_00178: tRNA-Ala [K14218]
  CDIF630_00200: tRNA-Ala [K14218]
  CDIF630_00207: tRNA-Ala [K14218]
  CDIF630_00213: tRNA-Ala [K14218]
  CDIF630_00048: tRNA-Pyl [K14219]
  CDIF630_00069: tRNA-Pyl [K14219]
  CDIF630_00079: tRNA-Arg [K14219]
  CDIF630_00188: tRNA-Pyl [K14219]
  CDIF630_00224: tRNA-Pyl [K14219]
  CDIF630_00038: tRNA-Asn [K14220]
  CDIF630_00058: tRNA-Asn [K14220]
  CDIF630_00181: tRNA-Asn [K14220]
  CDIF630_00216: tRNA-Asn [K14220]
  CDIF630_00044: tRNA-Asp [K14221]
  CDIF630_00064: tRNA-Asp [K14221]
  CDIF630_00184: tRNA-Asp [K14221]
  CDIF630_00222: tRNA-Asp [K14221]
  CDIF630_00057: tRNA-Cys [K14222]
  CDIF630_00078: tRNA-Cys [K14222]
  CDIF630_00049: tRNA-Gln [K14223]
  CDIF630_00070: tRNA-Gln [K14223]
  CDIF630_00189: tRNA-Gln [K14223]
  CDIF630_00041: tRNA-Glu [K14224]
  CDIF630_00061: tRNA-Glu [K14224]
  CDIF630_00182: tRNA-Glu [K14224]
  CDIF630_00219: tRNA-Glu [K14224]
  CDIF630_03981: tRNA-Glu [K14224]
  CDIF630_00042: tRNA-Gly [K14225]
  CDIF630_00062: tRNA-Gly [K14225]
  CDIF630_00068: tRNA-Gly [K14225]
  CDIF630_00187: tRNA-Gly [K14225]
  CDIF630_00220: tRNA-Gly [K14225]
  CDIF630_00223: tRNA-Gly [K14225]
  CDIF630_01173: tRNA-Gly [K14225]
  CDIF630_00055: tRNA-His [K14226]
  CDIF630_00076: tRNA-His [K14226]
  CDIF630_00196: tRNA-Ile [K14227]
  CDIF630_00015: tRNA-Leu [K14228]
  CDIF630_00039: tRNA-Leu [K14228]
  CDIF630_00047: tRNA-Leu [K14228]
  CDIF630_00059: tRNA-Leu [K14228]
  CDIF630_00067: tRNA-Leu [K14228]
  CDIF630_00210: tRNA-Leu [K14228]
  CDIF630_00217: tRNA-Leu [K14228]
  CDIF630_01274: tRNA-Leu [K14228]
  CDIF630_01835: tRNA-Leu [K14228]
  CDIF630_00056: tRNA-Lys [K14229]
  CDIF630_00071: tRNA-Lys [K14229]
  CDIF630_00077: tRNA-Lys [K14229]
  CDIF630_00190: tRNA-Lys [K14229]
  CDIF630_03982: tRNA-Lys [K14229]
  CDIF630_00016: tRNA-Met [K14230]
  CDIF630_00040: tRNA-Met [K14230]
  CDIF630_00052: tRNA-Met [K14230]
  CDIF630_00053: tRNA-Met [K14230]
  CDIF630_00060: tRNA-Met [K14230]
  CDIF630_00074: tRNA-Met [K14230]
  CDIF630_00075: tRNA-Met [K14230]
  CDIF630_00198: tRNA-Met [K14230]
  CDIF630_00211: tRNA-Met [K14230]
  CDIF630_00218: tRNA-Met [K14230]
  CDIF630_00051: tRNA-Phe [K14231]
  CDIF630_00073: tRNA-Phe [K14231]
  CDIF630_00197: tRNA-Phe [K14231]
  CDIF630_00054: tRNA-Pro [K14232]
  CDIF630_00193: tRNA-Pro [K14232]
  CDIF630_00195: tRNA-Pro [K14232]
  CDIF630_00050: tRNA-Ser [K14233]
  CDIF630_00072: tRNA-Ser [K14233]
  CDIF630_00191: tRNA-Ser [K14233]
  CDIF630_00192: tRNA-Ser [K14233]
  CDIF630_00860: tRNA-Ser [K14233]
  CDIF630_00045: tRNA-Thr [K14234]
  CDIF630_00065: tRNA-Thr [K14234]
  CDIF630_00185: tRNA-Thr [K14234]
  CDIF630_02978: tRNA-Thr [K14234]
  CDIF630_03979: tRNA-Thr [K14234]
  CDIF630_00194: tRNA-Trp [K14235]
  CDIF630_00046: tRNA-Tyr [K14236]
  CDIF630_00066: tRNA-Tyr [K14236]
  CDIF630_00186: tRNA-Tyr [K14236]
  CDIF630_00043: tRNA-Val [K14237]
  CDIF630_00063: tRNA-Val [K14237]
  CDIF630_00080: tRNA-Val [K14237]
  CDIF630_00183: tRNA-Val [K14237]
  CDIF630_00221: tRNA-Val [K14237]
  CDIF630_03980: tRNA-Val [K14237]
  CDIF630_02726: tRNA-Sec [K14238]
